One subsystem of Roseitalea-porphyridii (paromita98/RECONSTRUCTION-OF-GENOME-SCALE-METABOLIC-MODEL), a genome-scale metabolic model of Roseitalea porphyridii: 5 reactions and 2 genes.

reaction | equation | compartment | EC | gene rule | PMID
ATP:S5-methyl-5-thio-D-ribose 1-phosphotransferase | ATP + 5-Methylthio-D-ribose => H+ + ADP + methylthioribose-1-phosphate | cytosol | 2.7.1.100 | NZ_CP036532_1_2328494_2327259 | -
5-Methylthio-5-deoxy-D-ribose-1-phosphate ketol-isomerase | methylthioribose-1-phosphate <=> methylthioribulose-1-phosphate | cytosol | 5.3.1.23 | NZ_CP036532_1_2327238_2326150 | -
S-methyl-5-thioribose kinase | ATP + 5'-deoxyribose => H+ + ADP + 5-Deoxyribose-1-phosphate | cytosol | 2.7.1.100 | NZ_CP036532_1_2328494_2327259 | -
S-methyl-5-thioribose-1-phosphate isomerase | 5-Deoxyribose-1-phosphate <=> 5-deoxy-D-ribulose-1-phosphate-c0 | cytosol | 5.3.1.23 | NZ_CP036532_1_2327238_2326150 | -
5-deoxyribulose-1-phosphate aldolase | 5-deoxy-D-ribulose-1-phosphate-c0 <=> Acetaldehyde + Glycerone-phosphate | cytosol | 4.1.2.62 | - | -

Genes: NZ_CP036532_1_2328494_2327259, NZ_CP036532_1_2327238_2326150

Subsystem: 5'-deoxyadenosine degradation II